LPS lipid A biosynthesis in Leptospira fluminis

Class: Bacterial outer membrane biogenesis. Proteins placed by automatic annotation (unreviewed entries).

Member: UDP-3-O-(3-hydroxymyristoyl)glucosamine N-acyltransferase (EC 2.3.1.191). Genes: lpxD (EHO61_04365, A0A4R9GTD2)
  a UDP-3-O-[(3R)-3-hydroxyacyl]-alpha-D-glucosamine + a (3R)-hydroxyacyl-[ACP] = a UDP-2-N,3-O-bis[(3R)-3-hydroxyacyl]-alpha-D-glucosamine + holo-[ACP] + H(+) [RHEA:53836]
Member: lipid-A-disaccharide synthase (EC 2.4.1.182). Genes: lpxB (EHO61_07890, A0A4R9GS46)
  a lipid X + a UDP-2-N,3-O-bis[(3R)-3-hydroxyacyl]-alpha-D-glucosamine = a lipid A disaccharide + UDP + H(+) [RHEA:67828]
